KDO(2)-lipid A biosynthesis in Bilophila wadsworthia 3_1_6

Class: Glycolipid biosynthesis. Proteins placed by automatic annotation (unreviewed entries).

Other members. Genes: acpP (HMPREF0179_01029, E5Y4B7)
